Organism: Mycobacterium ahvazicum. Proteins placed by automatic annotation (unreviewed entries).

Sub-pathway: succinyl-CoA from 2-oxoglutarate (dehydrogenase route)
Step 1 of 1: dihydrolipoyllysine-residue succinyltransferase (EC 2.3.1.61); oxoglutarate dehydrogenase (succinyl-transferring) (EC 1.2.4.2); 2-hydroxy-3-oxoadipate synthase (EC 2.2.1.5); 2-oxoglutarate decarboxylase (EC 4.1.1.71). Genes: MAAFP003_4166 (A0A2K4YFC4)
  N(6)-[(R)-dihydrolipoyl]-L-lysyl-[protein] + succinyl-CoA = N(6)-[(R)-S(8)-succinyldihydrolipoyl]-L-lysyl-[protein] + CoA [RHEA:15213]
  N(6)-[(R)-lipoyl]-L-lysyl-[protein] + 2-oxoglutarate + H(+) = N(6)-[(R)-S(8)-succinyldihydrolipoyl]-L-lysyl-[protein] + CO2 [RHEA:12188]
  glyoxylate + 2-oxoglutarate + H(+) = 2-hydroxy-3-oxoadipate + CO2 [RHEA:14341]
  2-oxoglutarate + H(+) = succinate semialdehyde + CO2 [RHEA:10524]

Sub-pathway: succinate from succinyl-CoA (ligase route)
Step 1 of 1: succinate--CoA ligase (ADP-forming) (EC 6.2.1.5); succinate--CoA ligase (GDP-forming) (EC 6.2.1.4). Genes: sucC (MAAFP003_4509, A0A2K4YGA5), sucD (MAAFP003_4508, A0A2K4YGB4)
  succinate + ATP + CoA = succinyl-CoA + ADP + phosphate [RHEA:17661]
  GTP + succinate + CoA = succinyl-CoA + GDP + phosphate [RHEA:22120]

Sub-pathway: fumarate from succinate (eukaryal route)
Step 1 of 1: succinate dehydrogenase (EC 1.3.5.1). Genes: MAAFP003_1112 (A0A2K4Y6P4)
  a quinone + succinate = fumarate + a quinol [RHEA:40523]

Sub-pathway: (S)-malate from fumarate
Step 1 of 1: fumarate hydratase (EC 4.2.1.2). Genes: fumC (MAAFP003_4331, A0A2K4YFU5)
  (S)-malate = fumarate + H2O [RHEA:12460]

Sub-pathway: oxaloacetate from (S)-malate (quinone route)
Step 1 of 1: malate dehydrogenase (quinone) (EC 1.1.5.4). Genes: MAAFP003_1801 (A0A2K4Y8L4)
  (S)-malate + a quinone = a quinol + oxaloacetate [RHEA:46012]

Sub-pathway: isocitrate from oxaloacetate
Step 1 of 2: citrate synthase (unknown stereospecificity) (EC 2.3.3.16); citrate (Si)-synthase (EC 2.3.3.1). Genes: MAAFP003_4580 (A0A2K4YGH1)
  oxaloacetate + acetyl-CoA + H2O = citrate + CoA + H(+) [RHEA:16845]
Step 1 of 2: citrate synthase (unknown stereospecificity) (EC 2.3.3.16); citrate (Si)-synthase (EC 2.3.3.1); 2-methylcitrate synthase (EC 2.3.3.5). Genes: MAAFP003_4290 (A0A2K4YFN4)
  oxaloacetate + acetyl-CoA + H2O = citrate + CoA + H(+) [RHEA:16845]
  propanoyl-CoA + oxaloacetate + H2O = (2S,3S)-2-methylcitrate + CoA + H(+) [RHEA:23780]
Step 2 of 2: aconitate hydratase (EC 4.2.1.3); 2-methylisocitrate dehydratase (EC 4.2.1.99). Genes: MAAFP003_2225 (A0A2K4Y9T6)
  citrate = D-threo-isocitrate [RHEA:10336]
  (2S,3R)-3-hydroxybutane-1,2,3-tricarboxylate = 2-methyl-cis-aconitate + H2O [RHEA:17941]

Not placed at a step:
Other members. Genes: MAAFP003_4582 (A0A2K4YGG6)

Pathway: tricarboxylic acid cycle (carbohydrate metabolism) in Mycobacterium ahvazicum.
